Glycine, serine and threonine metabolism - Sphingomonas glaciei
KEGG pathway sglc00260
Organism: Sphingomonas glaciei (Prokaryotes > Bacteria > Alphaproteobacteria > Sphingomonas)
Genes are placed on KEGG's reference pathway by orthology. The organism may not use every step.
Class: Metabolism > Amino acid metabolism

Serine is derived from 3-phospho-D-glycerate, an intermediate of glycolysis, and glycine is derived from serine. Threonine is an essential amino acid, which animals cannot synthesize. In bacteria and plants, threonine is derived from aspartate.

[Serine biosynthesis, glycerate-3P => serine (module M00020, complete in this genome)]
Step 1: 3-Phospho-D-glycerate <=> 3-Phosphonooxypyruvate. 3-Phospho-D-glycerate + NAD+ <=> 3-Phosphonooxypyruvate + NADH + H+ (R01513, EC 1.1.1.95). Catalysed by D-3-phosphoglycerate dehydrogenase / 2-oxoglutarate reductase: serA (M1K48_12390).
Step 2: 3-Phosphonooxypyruvate <=> O-Phospho-L-serine. O-Phospho-L-serine + 2-Oxoglutarate <=> 3-Phosphonooxypyruvate + L-Glutamate (R04173, EC 2.6.1.52). Catalysed by phosphoserine aminotransferase: M1K48_12395.
Step 3: O-Phospho-L-serine => L-Serine. O-Phospho-L-serine + H2O <=> L-Serine + Orthophosphate (R00582, EC 3.1.3.3). Catalysed by phosphoserine phosphatase: serB (M1K48_04300).

[Glycine cleavage system (module M00621, complete in this genome)]
Step 1: Glycine + Lipoylprotein <=> [Protein]-S8-aminomethyldihydrolipoyllysine + CO2 (R03425, EC 1.4.4.2). Catalysed by glycine cleavage system P protein (glycine dehydrogenase) subunit 1: gcvPA (M1K48_14085); glycine cleavage system P protein (glycine dehydrogenase) subunit 2: gcvPB (M1K48_14090).
Step 2: [Protein]-S8-aminomethyldihydrolipoyllysine + Tetrahydrofolate <=> Dihydrolipoylprotein + 5,10-Methylenetetrahydrofolate + Ammonia (R04125, EC 2.1.2.10). Catalysed by glycine cleavage system T protein (aminomethyltransferase): gcvT (M1K48_14070).
Step 3: Dihydrolipoylprotein => Lipoylprotein. Dihydrolipoylprotein + NAD+ <=> Lipoylprotein + NADH + H+ (R03815, EC 1.8.1.4). Catalysed by dihydrolipoyl dehydrogenase: lpdA (M1K48_12915), lpdA (M1K48_13435).
Step 4: From the substrate of step 2: Glycine + Tetrahydrofolate => Ammonia + 5,10-Methylenetetrahydrofolate. Glycine + Tetrahydrofolate + NAD+ <=> 5,10-Methylenetetrahydrofolate + Ammonia + CO2 + NADH + H+ (R01221, EC 1.4.1.27). Catalysed by glycine cleavage system P protein (glycine dehydrogenase) subunit 1: gcvPA; glycine cleavage system P protein (glycine dehydrogenase) subunit 2: gcvPB; dihydrolipoyl dehydrogenase: lpdA; glycine cleavage system T protein (aminomethyltransferase): gcvT; glycine cleavage system H protein: gcvH (M1K48_14075).

[Threonine biosynthesis, aspartate => homoserine => threonine (module M00018, partly present)]
Step 1: L-Aspartate => 4-Phospho-L-aspartate. ATP + L-Aspartate <=> ADP + 4-Phospho-L-aspartate (R00480, EC 2.7.2.4). Catalysed by aspartate kinase: M1K48_11990.
Step 2: 4-Phospho-L-aspartate => L-Aspartate 4-semialdehyde. L-Aspartate 4-semialdehyde + Orthophosphate + NADP+ <=> 4-Phospho-L-aspartate + NADPH + H+ (R02291, EC 1.2.1.11). Catalysed by aspartate-semialdehyde dehydrogenase: M1K48_03585.
Step 3: L-Aspartate 4-semialdehyde <=> L-Homoserine. Reaction R01773 or R01775. No gene is listed for this step.
Step 4: L-Homoserine => O-Phospho-L-homoserine. ATP + L-Homoserine <=> ADP + O-Phospho-L-homoserine (R01771, EC 2.7.1.39). Catalysed by homoserine kinase: M1K48_01530.
Step 5: O-Phospho-L-homoserine => L-Threonine. O-Phospho-L-homoserine + H2O <=> L-Threonine + Orthophosphate (R01466, EC 4.2.3.1). Catalysed by threonine synthase: thrC (M1K48_01525), M1K48_05715.

[Further reactions]
* Glycine <=> L-Serine. 5,10-Methylenetetrahydrofolate + Glycine + H2O <=> Tetrahydrofolate + L-Serine (R00945, EC 2.1.2.1). Catalysed by glycine hydroxymethyltransferase: M1K48_14210.
* L-Serine => Pyruvate. L-Serine <=> Pyruvate + Ammonia (R00220, EC 4.3.1.19). Catalysed by threonine dehydratase: M1K48_02575, M1K48_07295.
* L-Threonine <=> Glycine. L-Threonine <=> Glycine + Acetaldehyde (R00751, EC 4.1.2.48). Catalysed by threonine aldolase: M1K48_11575.
* Glycine => 5-Aminolevulinate. Succinyl-CoA + Glycine <=> 5-Aminolevulinate + CoA + CO2 (R00830, EC 2.3.1.37). Catalysed by 5-aminolevulinate synthase: hemA (M1K48_13760), hemA (M1K48_14225).
* Glycine <=> L-Allothreonine. L-Allothreonine <=> Glycine + Acetaldehyde (R06171, EC 4.1.2.48). Catalysed by threonine aldolase: M1K48_11575.
* L-Threonine => 2-Oxobutanoate. L-Threonine <=> 2-Oxobutanoate + Ammonia (R00996, EC 4.3.1.19). Catalysed by threonine dehydratase: M1K48_02575, M1K48_07295.
* L-Serine <=> D-Serine (R00589, EC 5.1.1.10). Catalysed by amino-acid racemase: M1K48_03385.
* L-Serine => Phosphatidylserine. CDP-diacylglycerol + L-Serine <=> CMP + Phosphatidylserine (R01800, EC 2.7.8.8). Catalysed by CDP-diacylglycerol---serine O-phosphatidyltransferase: M1K48_03030.
* L-Serine => L-Tryptophan. L-Serine + Indoleglycerol phosphate <=> L-Tryptophan + D-Glyceraldehyde 3-phosphate + H2O (R02722, EC 4.2.1.20). Catalysed by tryptophan synthase alpha chain: trpA (M1K48_08895); tryptophan synthase beta chain: trpB (M1K48_08900).
* 2-Phospho-D-glycerate <=> 3-Phospho-D-glycerate (R01518, EC 5.4.2.11). Catalysed by 2,3-bisphosphoglycerate-dependent phosphoglycerate mutase: gpmA (M1K48_09310).

[Compounds on the reference map, across all species]
CO2; Ammonia; Pyruvate; Glycine; Glyoxylate; L-Aspartate; L-Serine; L-Tryptophan; L-Cysteine; Tetrahydrofolate; 2-Oxobutanoate; Choline; 5,10-Methylenetetrahydrofolate; Hydroxypyruvate; L-Threonine; 3-Phospho-D-glycerate; Sarcosine; D-Glycerate; L-Homoserine; Creatine; 5-Aminolevulinate; L-Aspartate 4-semialdehyde; Methylglyoxal; Betaine aldehyde; Guanidinoacetate; 2-Phospho-D-glycerate; Betaine; D-Serine; 1,3-Diaminopropane; O-Phospho-L-serine; N,N-Dimethylglycine; O-Phospho-L-homoserine; [Protein]-S8-aminomethyldihydrolipoyllysine; Aminoacetone; Lipoylprotein; L-Cystathionine; Phosphatidylserine; Dihydrolipoylprotein; 4-Phospho-L-aspartate; (R)-1-Aminopropan-2-ol; 3-Phosphonooxypyruvate; L-2,4-Diaminobutanoate; L-2-Amino-3-oxobutanoic acid; L-Allothreonine; Ectoine; N(gamma)-Acetyldiaminobutyrate; 5-Hydroxyectoine; N(alpha)-Acetyl-L-2,4-diaminobutyrate

[Modules complete in this genome]
* Serine biosynthesis, glycerate-3P => serine (M00020)
* Glycine cleavage system (M00621)

[Related pathways]
* Glycolysis / Gluconeogenesis; Citrate cycle (TCA cycle); Purine metabolism; Alanine, aspartate and glutamate metabolism; Cysteine and methionine metabolism; Valine, leucine and isoleucine biosynthesis; Lysine biosynthesis; Arginine and proline metabolism; Cyanoamino acid metabolism; D-Amino acid metabolism; Glycerophospholipid metabolism; Pyruvate metabolism; Glyoxylate and dicarboxylate metabolism; Propanoate metabolism; Methane metabolism; Porphyrin metabolism; Sulfur metabolism
